Organism: Leekyejoonella antrihumi. Proteins placed by automatic annotation (unreviewed entries).

Sub-pathway: IMP from 5-formamido-1-(5-phospho-D-ribosyl)imidazole-4-carboxamide
Step 1 of 1: IMP cyclohydrolase (EC 3.5.4.10); phosphoribosylaminoimidazolecarboxamide formyltransferase (EC 2.1.2.3). Genes: purH (FGL98_11925, A0A563E203)
  IMP + H2O = 5-formamido-1-(5-phospho-D-ribosyl)imidazole-4-carboxamide [RHEA:18445]
  (6R)-10-formyltetrahydrofolate + 5-amino-1-(5-phospho-beta-D-ribosyl)imidazole-4-carboxamide = 5-formamido-1-(5-phospho-D-ribosyl)imidazole-4-carboxamide + (6S)-5,6,7,8-tetrahydrofolate [RHEA:22192]

Sub-pathway: N(1)-(5-phospho-D-ribosyl)glycinamide from 5-phospho-alpha-D-ribose 1-diphosphate
Step 1 of 2: amidophosphoribosyltransferase (EC 2.4.2.14). Genes: purF (FGL98_00730, A0A563E930)
  5-phospho-beta-D-ribosylamine + L-glutamate + diphosphate = 5-phospho-alpha-D-ribose 1-diphosphate + L-glutamine + H2O [RHEA:14905]
Step 2 of 2: phosphoribosylamine--glycine ligase (EC 6.3.4.13). Genes: purD (FGL98_00825, A0A563E9N3)
  5-phospho-beta-D-ribosylamine + glycine + ATP = N(1)-(5-phospho-beta-D-ribosyl)glycinamide + ADP + phosphate + H(+) [RHEA:17453]

Sub-pathway: N(2)-formyl-N(1)-(5-phospho-D-ribosyl)glycinamide from N(1)-(5-phospho-D-ribosyl)glycinamide (10-formyl THF route)
Step 1 of 1: phosphoribosylglycinamide formyltransferase 1 (EC 2.1.2.2). Genes: purN (FGL98_11930, A0A563E0T9)
  N(1)-(5-phospho-beta-D-ribosyl)glycinamide + (6R)-10-formyltetrahydrofolate = N(2)-formyl-N(1)-(5-phospho-beta-D-ribosyl)glycinamide + (6S)-5,6,7,8-tetrahydrofolate + H(+) [RHEA:15053]

Sub-pathway: 5-amino-1-(5-phospho-D-ribosyl)imidazole from N(2)-formyl-N(1)-(5-phospho-D-ribosyl)glycinamide
Step 1 of 2: phosphoribosylformylglycinamidine synthase (EC 6.3.5.3). Genes: purL (FGL98_00800, A0A563E991), purS (FGL98_00810, A0A563E9G8)
  N(2)-formyl-N(1)-(5-phospho-beta-D-ribosyl)glycinamide + L-glutamine + ATP + H2O = 2-formamido-N(1)-(5-O-phospho-beta-D-ribosyl)acetamidine + L-glutamate + ADP + phosphate + H(+) [RHEA:17129]
Step 1 of 2: phosphoribosylformylglycinamidine synthase (EC 6.3.5.3); glutaminase (EC 3.5.1.2). Genes: purQ (FGL98_00805, A0A563E8R9)
  N(2)-formyl-N(1)-(5-phospho-beta-D-ribosyl)glycinamide + L-glutamine + ATP + H2O = 2-formamido-N(1)-(5-O-phospho-beta-D-ribosyl)acetamidine + L-glutamate + ADP + phosphate + H(+) [RHEA:17129]
  L-glutamine + H2O = L-glutamate + NH4(+) [RHEA:15889]
Step 2 of 2: phosphoribosylformylglycinamidine cyclo-ligase (EC 6.3.3.1). Genes: purM (FGL98_00725, A0A563EAY5)
  2-formamido-N(1)-(5-O-phospho-beta-D-ribosyl)acetamidine + ATP = 5-amino-1-(5-phospho-beta-D-ribosyl)imidazole + ADP + phosphate + H(+) [RHEA:23032]

Sub-pathway: 5-amino-1-(5-phospho-D-ribosyl)imidazole-4-carboxylate from 5-amino-1-(5-phospho-D-ribosyl)imidazole (N5-CAIR route)
Step 1 of 2: 5-(carboxyamino)imidazole ribonucleotide synthase (EC 6.3.4.18). Genes: purK (FGL98_14980, A0A563DYI5)
  5-amino-1-(5-phospho-beta-D-ribosyl)imidazole + hydrogencarbonate + ATP = 5-carboxyamino-1-(5-phospho-D-ribosyl)imidazole + ADP + phosphate + 2 H(+) [RHEA:19317]
Step 2 of 2: 5-(carboxyamino)imidazole ribonucleotide mutase (EC 5.4.99.18). Genes: purE (FGL98_14985, A0A563DYL1)
  5-carboxyamino-1-(5-phospho-D-ribosyl)imidazole + H(+) = 5-amino-1-(5-phospho-D-ribosyl)imidazole-4-carboxylate [RHEA:13193]

Sub-pathway: 5-amino-1-(5-phospho-D-ribosyl)imidazole-4-carboxamide from 5-amino-1-(5-phospho-D-ribosyl)imidazole-4-carboxylate
Step 1 of 2: phosphoribosylaminoimidazolesuccinocarboxamide synthase (EC 6.3.2.6). Genes: purC (FGL98_12775, A0A563E0I0), purC (FGL98_00815, A0A563E8X7)
  5-amino-1-(5-phospho-D-ribosyl)imidazole-4-carboxylate + L-aspartate + ATP = (2S)-2-[5-amino-1-(5-phospho-beta-D-ribosyl)imidazole-4-carboxamido]succinate + ADP + phosphate + 2 H(+) [RHEA:22628]
Step 2 of 2: adenylosuccinate lyase (EC 4.3.2.2). Genes: purB (FGL98_04065, A0A563E5U9)
  (2S)-2-[5-amino-1-(5-phospho-beta-D-ribosyl)imidazole-4-carboxamido]succinate = 5-amino-1-(5-phospho-beta-D-ribosyl)imidazole-4-carboxamide + fumarate [RHEA:23920]
  N(6)-(1,2-dicarboxyethyl)-AMP = fumarate + AMP [RHEA:16853]

Sub-pathway: formate from 10-formyl-5,6,7,8-tetrahydrofolate
Step 1 of 1: formyltetrahydrofolate deformylase (EC 3.5.1.10). Genes: purU (FGL98_13210, A0A563DZ53), purU (FGL98_00045, A0A563E8S0)
  (6R)-10-formyltetrahydrofolate + H2O = (6S)-5,6,7,8-tetrahydrofolate + formate + H(+) [RHEA:19833]

Pathway: IMP biosynthesis via de novo pathway (purine metabolism) in Leekyejoonella antrihumi.
